# AHYPO_018515 targets

Organism: Amaranthus hypochondriacus
Source: PlantRegMap
Method: promoter scan with the factor's binding motif, no further support

Genes with the motif in their promoter (558):
AHYPO_000094, AHYPO_000129, AHYPO_000236, AHYPO_000321, AHYPO_000347, AHYPO_000435, AHYPO_000572, AHYPO_000577, AHYPO_000620, AHYPO_000684, AHYPO_000699, AHYPO_000719, AHYPO_000754, AHYPO_000801, AHYPO_000806, AHYPO_000877, AHYPO_000932, AHYPO_001023, AHYPO_001052, AHYPO_001086, AHYPO_001090, AHYPO_001176, AHYPO_001230, AHYPO_001422, AHYPO_001432,
AHYPO_001454, AHYPO_001506, AHYPO_001520, AHYPO_001557, AHYPO_001567, AHYPO_001574, AHYPO_001609, AHYPO_001758, AHYPO_001760, AHYPO_001761, AHYPO_001813, AHYPO_001846, AHYPO_001875, AHYPO_001908, AHYPO_001956, AHYPO_002036, AHYPO_002067, AHYPO_002090, AHYPO_002119, AHYPO_002138, AHYPO_002169, AHYPO_002211, AHYPO_002220, AHYPO_002223, AHYPO_002249,
AHYPO_002279, AHYPO_002363, AHYPO_002389, AHYPO_002424, AHYPO_002428, AHYPO_002443, AHYPO_002476, AHYPO_002480, AHYPO_002482, AHYPO_002565, AHYPO_002648, AHYPO_002665, AHYPO_002692, AHYPO_002791, AHYPO_002839, AHYPO_002872, AHYPO_002876, AHYPO_002901, AHYPO_002914, AHYPO_002931, AHYPO_002969, AHYPO_003061, AHYPO_003113, AHYPO_003167, AHYPO_003237,
AHYPO_003264, AHYPO_003326, AHYPO_003357, AHYPO_003388, AHYPO_003428, AHYPO_003484, AHYPO_003504, AHYPO_003566, AHYPO_003598, AHYPO_003624, AHYPO_003664, AHYPO_003707, AHYPO_003822, AHYPO_003856, AHYPO_003863, AHYPO_003946, AHYPO_003976, AHYPO_004021, AHYPO_004035, AHYPO_004040, AHYPO_004067, AHYPO_004081, AHYPO_004098, AHYPO_004100, AHYPO_004108,
AHYPO_004115, AHYPO_004127, AHYPO_004134, AHYPO_004236, AHYPO_004263, AHYPO_004333, AHYPO_004347, AHYPO_004383, AHYPO_004448, AHYPO_004475, AHYPO_004493, AHYPO_004561, AHYPO_004571, AHYPO_004597, AHYPO_004665, AHYPO_004760, AHYPO_004767, AHYPO_004770, AHYPO_004794, AHYPO_004801, AHYPO_004802, AHYPO_004979, AHYPO_005042, AHYPO_005077, AHYPO_005081,
AHYPO_005113, AHYPO_005150, AHYPO_005155, AHYPO_005171, AHYPO_005188, AHYPO_005218, AHYPO_005230, AHYPO_005257, AHYPO_005265, AHYPO_005268, AHYPO_005294, AHYPO_005328, AHYPO_005360, AHYPO_005389, AHYPO_005471, AHYPO_005562, AHYPO_005622, AHYPO_005650, AHYPO_005662, AHYPO_005722, AHYPO_005765, AHYPO_005799, AHYPO_005833, AHYPO_005907, AHYPO_005997,
AHYPO_006004, AHYPO_006034, AHYPO_006040, AHYPO_006155, AHYPO_006168, AHYPO_006186, AHYPO_006201, AHYPO_006233, AHYPO_006235, AHYPO_006294, AHYPO_006328, AHYPO_006331, AHYPO_006362, AHYPO_006514, AHYPO_006523, AHYPO_006526, AHYPO_006582, AHYPO_006594, AHYPO_006624, AHYPO_006633, AHYPO_006655, AHYPO_006665, AHYPO_006670, AHYPO_006726, AHYPO_006732,
AHYPO_006733, AHYPO_006874, AHYPO_006881, AHYPO_007004, AHYPO_007006, AHYPO_007128, AHYPO_007156, AHYPO_007160, AHYPO_007206, AHYPO_007392, AHYPO_007439, AHYPO_007440, AHYPO_007523, AHYPO_007597, AHYPO_007624, AHYPO_007632, AHYPO_007635, AHYPO_007653, AHYPO_007659, AHYPO_007701, AHYPO_007881, AHYPO_008006, AHYPO_008007, AHYPO_008012, AHYPO_008015,
AHYPO_008022, AHYPO_008032, AHYPO_008035, AHYPO_008129, AHYPO_008149, AHYPO_008150, AHYPO_008233, AHYPO_008254, AHYPO_008268, AHYPO_008269, AHYPO_008280, AHYPO_008329, AHYPO_008376, AHYPO_008474, AHYPO_008520, AHYPO_008589, AHYPO_008637, AHYPO_008651, AHYPO_008662, AHYPO_008730, AHYPO_008764, AHYPO_008781, AHYPO_008784, AHYPO_008807, AHYPO_008931,
AHYPO_008932, AHYPO_008966, AHYPO_008974, AHYPO_008977, AHYPO_009008, AHYPO_009068, AHYPO_009075, AHYPO_009105, AHYPO_009164, AHYPO_009176, AHYPO_009184, AHYPO_009259, AHYPO_009325, AHYPO_009361, AHYPO_009364, AHYPO_009395, AHYPO_009445, AHYPO_009465, AHYPO_009529, AHYPO_009579, AHYPO_009580, AHYPO_009615, AHYPO_009633, AHYPO_009659, AHYPO_009689,
AHYPO_009699, AHYPO_009737, AHYPO_009822, AHYPO_009841, AHYPO_009878, AHYPO_009909, AHYPO_009954, AHYPO_010132, AHYPO_010276, AHYPO_010281, AHYPO_010290, AHYPO_010311, AHYPO_010327, AHYPO_010332, AHYPO_010347, AHYPO_010485, AHYPO_010546, AHYPO_010595, AHYPO_010641, AHYPO_010647, AHYPO_010795, AHYPO_010810, AHYPO_010835, AHYPO_010839, AHYPO_010852,
AHYPO_010867, AHYPO_010890, AHYPO_011005, AHYPO_011043, AHYPO_011044, AHYPO_011324, AHYPO_011349, AHYPO_011463, AHYPO_011489, AHYPO_011563, AHYPO_011591, AHYPO_011620, AHYPO_011652, AHYPO_011696, AHYPO_011718, AHYPO_011719, AHYPO_011761, AHYPO_011770, AHYPO_011830, AHYPO_011886, AHYPO_011908, AHYPO_011983, AHYPO_012057, AHYPO_012187, AHYPO_012210,
AHYPO_012246, AHYPO_012332, AHYPO_012343, AHYPO_012366, AHYPO_012373, AHYPO_012387, AHYPO_012391, AHYPO_012393, AHYPO_012404, AHYPO_012430, AHYPO_012559, AHYPO_012570, AHYPO_012583, AHYPO_012649, AHYPO_012707, AHYPO_012767, AHYPO_012881, AHYPO_012884, AHYPO_012913, AHYPO_012933, AHYPO_012964, AHYPO_013039, AHYPO_013049, AHYPO_013088, AHYPO_013329,
AHYPO_013418, AHYPO_013450, AHYPO_013488, AHYPO_013496, AHYPO_013521, AHYPO_013531, AHYPO_013582, AHYPO_013644, AHYPO_013680, AHYPO_013707, AHYPO_013717, AHYPO_013736, AHYPO_013737, AHYPO_013747, AHYPO_013848, AHYPO_013930, AHYPO_013952, AHYPO_013954, AHYPO_013955, AHYPO_014013, AHYPO_014022, AHYPO_014055, AHYPO_014057, AHYPO_014069, AHYPO_014123,
AHYPO_014136, AHYPO_014142, AHYPO_014176, AHYPO_014177, AHYPO_014293, AHYPO_014369, AHYPO_014405, AHYPO_014440, AHYPO_014457, AHYPO_014550, AHYPO_014561, AHYPO_014565, AHYPO_014663, AHYPO_014674, AHYPO_014696, AHYPO_014761, AHYPO_014805, AHYPO_014808, AHYPO_014833, AHYPO_014869, AHYPO_014884, AHYPO_014914, AHYPO_014937, AHYPO_014969, AHYPO_015079,
AHYPO_015113, AHYPO_015163, AHYPO_015178, AHYPO_015293, AHYPO_015343, AHYPO_015350, AHYPO_015358, AHYPO_015369, AHYPO_015378, AHYPO_015488, AHYPO_015500, AHYPO_015521, AHYPO_015532, AHYPO_015581, AHYPO_015677, AHYPO_015734, AHYPO_015740, AHYPO_015764, AHYPO_015769, AHYPO_015851, AHYPO_015883, AHYPO_015911, AHYPO_015965, AHYPO_015972, AHYPO_015981,
AHYPO_016025, AHYPO_016042, AHYPO_016043, AHYPO_016051, AHYPO_016062, AHYPO_016164, AHYPO_016191, AHYPO_016203, AHYPO_016228, AHYPO_016233, AHYPO_016237, AHYPO_016272, AHYPO_016379, AHYPO_016407, AHYPO_016557, AHYPO_016571, AHYPO_016621, AHYPO_016637, AHYPO_016708, AHYPO_016726, AHYPO_016846, AHYPO_016997, AHYPO_017011, AHYPO_017043, AHYPO_017117,
AHYPO_017162, AHYPO_017209, AHYPO_017237, AHYPO_017240, AHYPO_017244, AHYPO_017305, AHYPO_017339, AHYPO_017447, AHYPO_017522, AHYPO_017585, AHYPO_017599, AHYPO_017618, AHYPO_017619, AHYPO_017693, AHYPO_017722, AHYPO_017802, AHYPO_017808, AHYPO_017878, AHYPO_017899, AHYPO_017930, AHYPO_017931, AHYPO_017944, AHYPO_017981, AHYPO_018057, AHYPO_018096,
AHYPO_018166, AHYPO_018207, AHYPO_018346, AHYPO_018364, AHYPO_018417, AHYPO_018536, AHYPO_018541, AHYPO_018548, AHYPO_018571, AHYPO_018590, AHYPO_018604, AHYPO_018609, AHYPO_018689, AHYPO_018720, AHYPO_018728, AHYPO_018767, AHYPO_018789, AHYPO_018827, AHYPO_018828, AHYPO_018848, AHYPO_018888, AHYPO_018932, AHYPO_018982, AHYPO_019002, AHYPO_019076,
AHYPO_019077, AHYPO_019086, AHYPO_019144, AHYPO_019231, AHYPO_019235, AHYPO_019249, AHYPO_019266, AHYPO_019371, AHYPO_019428, AHYPO_019435, AHYPO_019448, AHYPO_019449, AHYPO_019461, AHYPO_019572, AHYPO_019610, AHYPO_019615, AHYPO_019806, AHYPO_019813, AHYPO_019822, AHYPO_019843, AHYPO_019859, AHYPO_019922, AHYPO_020009, AHYPO_020108, AHYPO_020175,
AHYPO_020202, AHYPO_020216, AHYPO_020341, AHYPO_020383, AHYPO_020432, AHYPO_020502, AHYPO_020503, AHYPO_020504, AHYPO_020628, AHYPO_020638, AHYPO_020659, AHYPO_020664, AHYPO_020808, AHYPO_020834, AHYPO_020935, AHYPO_020979, AHYPO_021022, AHYPO_021173, AHYPO_021178, AHYPO_021198, AHYPO_021282, AHYPO_021361, AHYPO_021388, AHYPO_021502, AHYPO_021620,
AHYPO_021635, AHYPO_021637, AHYPO_021714, AHYPO_021801, AHYPO_021809, AHYPO_021815, AHYPO_021866, AHYPO_021900, AHYPO_021906, AHYPO_021909, AHYPO_022004, AHYPO_022166, AHYPO_022223, AHYPO_022247, AHYPO_022267, AHYPO_022294, AHYPO_022335, AHYPO_022418, AHYPO_022428, AHYPO_022450, AHYPO_022622, AHYPO_022629, AHYPO_022644, AHYPO_022699, AHYPO_022706,
AHYPO_022759, AHYPO_022776, AHYPO_022837, AHYPO_022843, AHYPO_022899, AHYPO_022919, AHYPO_022921, AHYPO_022933
